EMBL GEMs Thermobrachium celere DSM 8682, a genome-scale metabolic model of Thermobrachium celere DSM 8682: subsystems with one or two reactions
The model file names no subsystems; reactions are grouped by the subsystem or pathway that their identifiers have in BiGG, VMH, KEGG or MetaCyc, so a group may be only a fragment of its pathway.

Aromatic Compounds Degradation, B Ketoadipate pathway
1. 3-oxoadipate CoA-transferase (3OADPCOAT), EC 2.8.3.6
   Succinyl-CoA + 3-Oxoadipate => 3-Oxoadipyl-CoA + Succinate  (cytosol)

Benzoate degradation
1. 3-oxoadipyl-CoA thiolase (3OXCOAT), EC 2.3.1.174
   CoA + 3-Oxoadipyl-CoA => Acetyl-CoA + Succinyl-CoA  (cytosol)
   Genes: WP_018660352.1

Lipids
1. Acetyl CoA C acyltransferase  decanoyl CoA (ACACT5r_1), EC 2.3.1.16
   Acetyl-CoA + Decanoyl CoA <=> 3-Oxododecanoyl-CoA + CoA  (cytosol)
2. Acyl CoA dehydrogenase  decanoyl CoA (ACOAD4_1), EC 1.1.1, 1.3.99.3
   NAD+ + Decanoyl CoA <=> Trans-Dec-2-enoyl-CoA + H+ + NADH  (cytosol)
   Genes: WP_018663089.1

Fatty Acid Degradation
1. Acyl-CoA dehydrogenase (butanoyl-CoA) (ACOAD1), EC 1.3.99.2
   Crotonoyl-CoA + H+ + NADH => Butanoyl-CoA + NAD+  (cytosol)
   Genes: WP_018663089.1
2. Acyl-CoA dehydrogenase (hexanoyl-CoA) (ACOAD2), EC 1.3.1.44
   H+ + Trans-Hex-2-enoyl-CoA + NADH => Hexanoyl-CoA (n-C6:0CoA) + NAD+  (cytosol)
   Genes: WP_018663089.1

Pyruvate Met
1. Acylphosphatase (2) (ACYP_2), EC 3.6.1.7
   Acetyl phosphate + H2O => Acetate + H+ + Phosphate  (cytosol)
   Genes: WP_018660594.1

Nucleotides and nucleic acids
1. Deoxycytidine kinase (ADADir), EC 2.7.1.145, 2.7.1.213, 2.7.1.74
   ATP + Deoxycytidine => ADP + DCMP + H+  (cytosol)
   Genes: WP_040683763.1
2. Phosphoribosylformylglycinamidine synthase (PRFGS_1), EC 6.3.5.3
   ATP + N2-Formyl-N1-(5-phospho-D-ribosyl)glycinamide + L-Glutamine + H2O => ADP + 2-(Formamido)-N1-(5-phospho-D-ribosyl)acetamidine + L-Glutamate + 2 H+ + Phosphate  (cytosol)
   Genes: WP_018663416.1 and WP_018663421.1 and WP_018663423.1

Nucleotides
1. Adenylate kinase (d form) (ADKd)
   DAMP + DATP <=> 2 DADP  (cytosol)
   Genes: WP_018663686.1

Thiamine metabolism
1. 4 amino 5 hydroxymethyl 2 methylpyrimidine synthetase (AHMMPS)
   5-amino-1-(5-phospho-D-ribosyl)imidazole + 2 H+ => 4-Amino-5-hydroxymethyl-2-methylpyrimidine + Glycolaldehyde + Phosphate  (cytosol)

IMP Biosynthesis
1. Phosphoribosylaminoimidazole carboxylase (AIRCr), EC 4.1.1.21
   5-amino-1-(5-phospho-D-ribosyl)imidazole + CO2 <=> 5-amino-1-(5-phospho-D-ribosyl)imidazole-4-carboxylate + H+  (cytosol)
   Genes: WP_018663418.1 and WP_018663419.1

Glycerolipid metabolism
1. Alcohol dehydrogenase  glycerol  NADP (ALCD19y), EC 1.1.1.72
   D-Glyceraldehyde + H+ + NADPH => Glycerol + NADP+  (cytosol)
   Genes: WP_018662521.1
2. Dihydroxyacetone kinase (DHAK), EC 2.7.1.29
   ATP + Dihydroxyacetone => ADP + Dihydroxyacetone phosphate + H+  (cytosol)
   Genes: WP_018660598.1 or WP_018662967.1

ATP-driven transport
1. L-arginine transport via ABC system (ARGabc), EC 3.6.3.21
   ATP [cytosol] + H2O [cytosol] + L-Arginine [extracellular space] => ADP [cytosol] + L-Arginine [cytosol] + H+ [cytosol] + Phosphate [cytosol]
   Genes: WP_018662936.1 and WP_018664247.1 and WP_018664248.1

Urea cycle/amino group metabolism
1. Arginase (ARGN), EC 3.5.3.1
   L-Arginine + H2O => Ornithine + Urea  (cytosol)
   Genes: WP_018664284.1

Aromatic Compound degradation
1. Benzoate CoA ligase (BCOALIG), EC 6.2.1.25
   ATP + CoA + 4 H+ + Benzoate => AMP + Diphosphate + Benzoyl-CoA  (cytosol)
2. Benzoylsuccinyl-CoA thiolase (BSCT)
   CoA + 4 H+ + O-Succinylbenzoyl-CoA <=> Succinyl-CoA + Benzoyl-CoA  (cytosol)

Cellulose Metabolism
1. Cellobiose phosphorylase (CEPA), EC 2.4.1.20
   Phosphate + Cellobiose <=> D-Glucose 1-phosphate + D-Glucose  (cytosol)
   Genes: WP_084739321.1

Alternate Carbon and Nitrogen source, Amines and Polyamines Metabolism
1. CHOLINE-SULFATASE-RXN (CHOLSH), EC 3.1.6.6
   H2O + Choline sulfate => Choline + H+ + Sulfate  (cytosol)
   Genes: WP_018662437.1

Other Amino Acid Metabolism
1. D amino acid oxidase (DALAOX), EC 1.4.3.3
   D-Alanine + H2O + O2 => Hydrogen peroxide + Ammonium + Pyruvate  (cytosol)
   Genes: WP_018662406.1

Folate biosynthesis
1. Dihydroneopterin aldolase (DHNPA_1)
   Dihydroneopterin => Glycolaldehyde + 2 Amino 4 hydroxy 6 hydroxymethyl 7 8 dihydropteridine  (cytosol)
   Genes: WP_018662439.1

Fatty acid synthesis
1. Fatty acid biosynthesis (n-C20:0) (FASC200ACP)
   3 H+ + Malonyl-[acyl-carrier protein] + 2 NADPH + Octadecanoyl-ACP (n-C18:0ACP) => Acyl carrier protein + CO2 + H2O + 2 NADP+ + Eicosanoyl-ACP (n-C20:0)  (cytosol)

Glucan Metabolism
1. Glucan hydrolysis by beta-1,4- and beta-1,3 glucosidase (GLS)
   3 H2O + Beta-1,3/1,4-glucan (Barley, n=4, Glc beta1->3,4 Glc) => 4 D-Glucose  (cytosol)
   Genes: WP_018660640.1 or WP_084739244.1
2. Glucan hydrolysis by beta-1,4- and beta-1,3 glucosidase (GLS2)
   5 H2O + Beta-1,3/1,4-glucan (Barley, n=6, Glc beta1->3,4 Glc) => 6 D-Glucose  (cytosol)
   Genes: WP_018660640.1 or WP_084739244.1

Putative Transporters
1. 4-aminobutyrate/glutamate antiport (GLUABUTt7)
   4-Aminobutanoate [cytosol] + L-Glutamate [extracellular space] <=> L-Glutamate [cytosol] + 4-Aminobutanoate [extracellular space]

Glycogen Metabolism
1. Glycogen hydrolysis by samylases (GLYCOe)
   1124 H2O + Glycogen (n=1500 repeat units) (glc alpha 1,4/6 glc) => 750 D-Glucose + 375 Maltose  (extracellular space)
   Genes: WP_018660810.1

Glyoxylate and dicarboxylate metabolism
1. Glycine oxidase (GLYO1), EC 1.4.3.19, 1.4.3.3
   Glycine + H2O + O2 => Glyoxylate + Hydrogen peroxide + Ammonium  (cytosol)
   Genes: WP_018662406.1

Methylglyoxal Metabolism
1. Hydroxyacylglutathione hydrolase (GLYOX), EC 3.1.2.6
   H2O + (R)-S-Lactoylglutathione => Reduced glutathione + H+ + D-Lactate  (cytosol)
   Genes: WP_018662300.1
2. Methylglyoxal synthase (MGSA), EC 4.2.3.3
   Dihydroxyacetone phosphate => Methylglyoxal + Phosphate  (cytosol)
   Genes: WP_018660854.1 or WP_018666499.1 (can also be spontaneous)

Calvin cycle/Pentose phosphate pathway
1. Glyoxalase I; Ni-dependent (GLYOX_1), EC 4.4.1.5
   (R)-S-Lactoylglutathione <=> Reduced glutathione + Methylglyoxal  (cytosol)

Nitrite metabolism
1. Hydroxylamine reductase (HAMR), EC 1.7.99.1
   2 H+ + NADH + Hydroxylamine => H2O + NAD+ + Ammonium  (cytosol)
   Genes: WP_018660611.1

Channel-type facilitator
1. Potassium transport out via proton antiport (Kt3r)
   Potassium [cytosol] + H+ [extracellular space] => H+ [cytosol] + Potassium [extracellular space]
   Genes: WP_018661952.1 or WP_018661954.1 or WP_018661956.1 or WP_018661963.1 or WP_040683753.1

Laminarine Metabolism
1. Laminaribiase (LMN2)
   H2O + Laminaribiose => 2 D-Glucose  (cytosol)
   Genes: WP_018660640.1 or WP_084739244.1

Fructose and mannose metabolism
1. Mannose 1 phosphate guanylyltransferase (MAN1PT), EC 2.7.7.13
   GTP + H+ + D-Mannose 1-phosphate => GDP-D-mannose + Diphosphate  (cytosol)
   Genes: WP_018662452.1

Photosynthesis
1. Mehler reaction (MEHLER), EC 1.6.3.2
   H+ + NADPH + 0.5 O2 => H2O + NADP+  (cytosol)
   Genes: WP_018662689.1

Carbohydrates and related molecules
1. Maltodextrin glucosidase  dextrin (MLTG6)
   2 H2O + Dextrin => 2 D-Glucose  (cytosol)
   Genes: WP_018666461.1
2. B phosphoglucomutase (PGMT_B), EC 5.4.2.6
   Beta D glucose 6 phosphate <=> Beta D Glucose 1 phosphate  (cytosol)
   Genes: WP_018663144.1

Nicotinate and nicotinamide metabolism
1. NAPRTase (NAPRT), EC 2.4.2.11
   H+ + Nicotinate + 5-Phospho-alpha-D-ribose 1-diphosphate => Nicotinate D-ribonucleotide + Diphosphate  (cytosol)
   Genes: WP_018661289.1

Biomass and maintenance functions
1. Nucleoside-triphosphatase (ATP) (NTP1), EC 3.6.4.9
   ATP + H2O => ADP + H+ + Phosphate  (cytosol)
   Genes: WP_018661300.1 or WP_018661469.1 or WP_018661820.1
2. ATP maintenance requirement (ATPM), EC 3.6.1.15, 3.6.1.3, 3.6.1.5
   ATP + H2O => ADP + H+ + Phosphate  (cytosol)
   Genes: none (spontaneous)

Nitrate Reduction Pathway
1. Nitrite Reductase (hydroxylamine forming) (NTRIR5)
   5 H+ + Nitrite + 2 Ferredoxin (reduced form 4:2) => H2O + 2 Ferredoxin (oxidized form 4:2) + Hydroxylamine  (cytosol)

Aromatic Acid Breakdown
1. Phenylacetic acid transport via outer membrane porin (PACt1)
   Phenylacetic acid [extracellular space] <=> Phenylacetic acid [periplasm]
   Genes: WP_040683711.1

TCA cycle
1. Pyruvate carboxylase (PC), EC 6.4.1.1
   ATP + Bicarbonate + Pyruvate => ADP + H+ + Oxaloacetate + Phosphate  (cytosol)
   Genes: WP_018664366.1

Propanoate metabolism
1. Propionyl-CoA carboxylase (PPCOAC), EC 6.4.1.3
   ATP + Bicarbonate + Propanoyl-CoA => ADP + H+ + (S)-Methylmalonyl-CoA + Phosphate  (cytosol)

Alternate Carbon source
1. Raffinose hydrolase (RAFHpp), EC 3.2.1.26
   H2O + Raffinose => D-Fructose + Melibiose  (periplasm)

Glycogen and sucrose metabolism
1. Sucrose phosphate synthase (SPS), EC 2.4.1.14
   D-Fructose 6-phosphate + UDPglucose => H+ + Sucrose 6-phosphate + UDP  (cytosol)
   Genes: WP_018660489.1
2. Sucrose-phosphate phosphatase (SPP), EC 3.1.3.24
   H2O + Sucrose 6-phosphate => Phosphate + Sucrose  (cytosol)

FUM transport
1. Succinate:fumarate antiporter (SUCFUMt)
   Succinate [cytosol] + Fumarate [extracellular space] <=> Fumarate [cytosol] + Succinate [extracellular space]

Glycine, serine, alanine, and threonine metabolism
1. L-allo-Threonine Aldolase (THRA2i), EC 4.1.2.5
   L-Allo-threonine => Acetaldehyde + Glycine  (cytosol)
   Genes: WP_018660511.1
2. Threonine aldolase (THRAi), EC 4.1.2.5
   L-Threonine => Acetaldehyde + Glycine  (cytosol)
   Genes: WP_018660511.1

Tryptophan metabolism
1. Tryptophan transaminase (TRPTA), EC 2.6.1.27
   2-Oxoglutarate + L-Tryptophan <=> L-Glutamate + Indolepyruvate  (cytosol)
   Genes: WP_018662607.1 or WP_018663154.1

Aminosugar metabolism
1. UDP-N-acetyl-D-glucosamine 2-epimerase (Hydrolysis) (UAG2EMA), EC 5.1.3.7
   H2O + UDP-N-acetyl-D-glucosamine => N-Acetyl-D-mannosamine + H+ + UDP  (cytosol)
   Genes: WP_018660349.1